A KEGG organism pathway
Organism: Enterococcus silesiacus (Prokaryotes > Bacteria > Bacilli > Enterococcus)
Projected from a reference pathway through KEGG orthologs, so not all of it need apply to this organism.

[Genes]
* ATZ33_11340: preprotein translocase subunit SecY [K03076]
* ATZ33_08850: preprotein translocase subunit SecE [K03073]
* ATZ33_07225: preprotein translocase subunit SecG [K03075]
* ATZ33_16700: preprotein translocase subunit YajC [K03210]
* ATZ33_05260: OxaA precursor [K03217]
* ATZ33_13660: hypothetical protein [K03217]
* ATZ33_01570: preprotein translocase subunit SecA [K03070; EC 7.4.2.8]
* ATZ33_04070: signal recognition particle [K03106; EC 3.6.5.4]
* ATZ33_12645: signal recognition particle-docking protein FtsY [K03110]
* ATZ33_12170: hypothetical protein [K03100; EC 3.4.21.89]
* ATZ33_01050: hypothetical protein [K03100; EC 3.4.21.89]
* ATZ33_04580: S26 family signal peptidase [K03100; EC 3.4.21.89]
* ATZ33_12485: S26 family signal peptidase [K03100; EC 3.4.21.89]
* ATZ33_05030: S26 family signal peptidase [K03100; EC 3.4.21.89]
* ATZ33_11045: S26 family signal peptidase [K03100; EC 3.4.21.89]
* ATZ33_11050: hypothetical protein [K03100; EC 3.4.21.89]
* ATZ33_14675: hypothetical protein [K03100; EC 3.4.21.89]
* ATZ33_14680: S26 family signal peptidase [K03100; EC 3.4.21.89]
* ATZ33_14730: hypothetical protein [K03100; EC 3.4.21.89]
* ATZ33_14735: hypothetical protein [K03100; EC 3.4.21.89]
* ATZ33_07285: hypothetical protein [K03100; EC 3.4.21.89]
* ATZ33_06180: hypothetical protein [K03100; EC 3.4.21.89]
* ATZ33_15260: hypothetical protein [K03100; EC 3.4.21.89]
* ATZ33_16455: S26 family signal peptidase [K03100; EC 3.4.21.89]
* ATZ33_16965: hypothetical protein [K03100; EC 3.4.21.89]
* ATZ33_16045: S26 family signal peptidase [K03100; EC 3.4.21.89]
* ATZ33_03960: lipoprotein signal peptidase [K03101; EC 3.4.23.36]
* ATZ33_07435: hypothetical protein [K13280; EC 3.4.21.89]
* ATZ33_10155: S26 family signal peptidase [K13280; EC 3.4.21.89]
* ATZ33_08770: hypothetical protein [K13280; EC 3.4.21.89]
* ATZ33_16640: hypothetical protein [K13280; EC 3.4.21.89]

Name of this pathway: Protein export - Enterococcus silesiacus
KEGG pathway ess03060
Class: Genetic Information Processing > Folding, sorting and degradation
